Organism: Sphingomonas aracearum. Proteins placed by automatic annotation (unreviewed entries).

Sub-pathway: chorismate from D-erythrose 4-phosphate and phosphoenolpyruvate
Step 2 of 7: 3-dehydroquinate synthase (EC 4.2.3.4). Genes: aroB (DVW87_01760, A0A369VXW0)
  7-phospho-2-dehydro-3-deoxy-D-arabino-heptonate = 3-dehydroquinate + phosphate [RHEA:21968]
Step 3 of 7: 3-dehydroquinate dehydratase (EC 4.2.1.10). Genes: aroQ (DVW87_09650, A0A369VV19)
  3-dehydroquinate = 3-dehydroshikimate + H2O [RHEA:21096]
Step 4 of 7: shikimate dehydrogenase (NADP(+)) (EC 1.1.1.25). Genes: aroE (DVW87_13355, A0A369VQB3)
  shikimate + NADP(+) = 3-dehydroshikimate + NADPH + H(+) [RHEA:17737]
Step 5 of 7: shikimate kinase (EC 2.7.1.71). Genes: aroK (DVW87_01755, A0A369VVP4)
  shikimate + ATP = 3-phosphoshikimate + ADP + H(+) [RHEA:13121]
Step 6 of 7: 3-phosphoshikimate 1-carboxyvinyltransferase (EC 2.5.1.19). Genes: aroA (DVW87_03495, A0A369VYQ8)
  3-phosphoshikimate + phosphoenolpyruvate = 5-O-(1-carboxyvinyl)-3-phosphoshikimate + phosphate [RHEA:21256]
Step 7 of 7: chorismate synthase (EC 4.2.3.5). Genes: aroC (DVW87_15285, A0A369VTE7)
  5-O-(1-carboxyvinyl)-3-phosphoshikimate = chorismate + phosphate [RHEA:21020]

Pathway: chorismate biosynthesis (metabolic intermediate biosynthesis) in Sphingomonas aracearum.
